Riboflavin metabolism in unclassified Lachnoclostridium (metagenomic species pangenome msp_0254)
Subsystem of Gut microbiome atlas model msp_0254, a genome-scale metabolic model of unclassified Lachnoclostridium (metagenomic species pangenome msp_0254). It holds 5 reactions.
The model file names no subsystems; reactions are grouped by the subsystem or pathway that their identifiers have in BiGG, VMH, KEGG or MetaCyc, so a group may be only a fragment of its pathway.

1. pyrimidine phosphatase, EC 3.1.3.-
   H2O + 5-Amino-6--5-phosphoribitylaminouracil -> Phosphate + H+ + 4--1-D-Ribitylamino-5-aminouracil  (cytosol)

2. FAD nucleotidohydrolase, EC 3.6.1.9, 3.6.1.18
   AMP + FMN -> H2O + FAD  (cytosol)

3. ATP:FMN adenylyltransferase, EC 2.7.7.2
   ATP + FMN -> PPi + FAD  (cytosol)

4. Riboflavin-5-phosphate phosphohydrolase (acid optimum), EC 3.1.3.2
   H2O + FMN -> Phosphate + H+ + Riboflavin  (cytosol)

5. ATP:riboflavin 5'-phosphotransferase, EC 2.7.1.26
   ATP + Riboflavin -> ADP + FMN  (cytosol)